L-cysteine biosynthesis in Halomonas aestuarii

Class: Amino-acid biosynthesis. Proteins placed by automatic annotation (unreviewed entries).

Sub-pathway: L-cysteine from L-serine
Step 2 of 2: cysteine synthase (EC 2.5.1.47). Genes: BOX17_01215 (A0A1J0VCC4), BOX17_13305 (A0A1J0VII5)
  O-acetyl-L-serine + hydrogen sulfide = L-cysteine + acetate [RHEA:14829]
